Heme biosynthesis in Lacimicrobium alkaliphilum YelD216

Genome GCF_001466725.1 (Gammaproteobacteria); 13 of 14 orthologous groups present.

- GlnS, Glutamyl-tRNA synthetase (COG0008; EC 6.1.1.17): AT746_RS02295 (WP_062475887.1, 300 aa), AT746_RS07940 (WP_062478796.1, 467 aa), AT746_RS08625 (WP_062479192.1, 553 aa)
- HemA, Glutamyl-tRNA reductase (COG0373; EC 1.2.1.70): AT746_RS07535 (WP_062478585.1, 418 aa)
- HemL, Glutamate-1-semialdehyde aminotransferase (COG0001; EC 5.4.3.8): AT746_RS02910 (WP_062476165.1, 426 aa)
- HemB, Delta-aminolevulinic acid dehydratase (porphobilinogen synthase) (COG0113; EC 4.2.1.24): AT746_RS18270 (WP_062483372.1, 330 aa)
- HemC, Porphobilinogen deaminase (COG0181; EC 2.5.1.61): AT746_RS17750 (WP_062483183.1, 311 aa)
- HemD, Uroporphyrinogen-III synthase (COG1587; EC 4.2.1.75): AT746_RS17745 (WP_062483182.1, 652 aa)
- HemE, Uroporphyrinogen-III decarboxylase (COG0407; EC 4.1.1.37): AT746_RS18305 (WP_062483386.1, 355 aa)
- HemF, Coproporphyrinogen III oxidase, oxygen-dependent (COG0408; EC 1.3.3.3): AT746_RS18890 (WP_062483575.1, 306 aa)
- HemN, Coproporphyrinogen III oxidase, SAM-dependent (COG0635; EC 1.3.98.3): AT746_RS14220 (WP_082633409.1, 380 aa), AT746_RS19245 (WP_062483695.1, 451 aa)
- FldA, Protoporphyrinogen IX dehydrogenase (menaquionone) (COG0716; EC 1.3.5.3): AT746_RS05350 (WP_062477492.1, 146 aa), AT746_RS10440 (WP_062480055.1, 174 aa), AT746_RS15610 (WP_062482081.1, 176 aa), AT746_RS19060 (WP_082633353.1, 157 aa)
- HemJ, Protoporphyrinogen oxidase HemJ (COG1981; EC 1.3.99.-): AT746_RS02990 (WP_062476211.1, 143 aa)
- HemH, Protoheme ferro-lyase (ferrochelatase) (COG0276; EC 4.99.1.1): AT746_RS16440 (WP_062482538.1, 359 aa)
- CysG2, Siroheme synthase (precorrin-2 oxidase/ferrochelatase domain) (COG1648; EC 1.3.1.76): AT746_RS03920 (WP_062476704.1, 463 aa)
Not found in this genome: HemY (COG1232)
